Organism: Ananas comosus. Proteins placed by automatic annotation (unreviewed entries).

Sub-pathway: IMP from 5-formamido-1-(5-phospho-D-ribosyl)imidazole-4-carboxamide
Step 1 of 1: IMP cyclohydrolase (EC 3.5.4.10); phosphoribosylaminoimidazolecarboxamide formyltransferase (EC 2.1.2.3). Genes: LOC109718672 (A0A6P5FY86)
  IMP + H2O = 5-formamido-1-(5-phospho-D-ribosyl)imidazole-4-carboxamide [RHEA:18445]
  (6R)-10-formyltetrahydrofolate + 5-amino-1-(5-phospho-beta-D-ribosyl)imidazole-4-carboxamide = 5-formamido-1-(5-phospho-D-ribosyl)imidazole-4-carboxamide + (6S)-5,6,7,8-tetrahydrofolate [RHEA:22192]

Sub-pathway: N(1)-(5-phospho-D-ribosyl)glycinamide from 5-phospho-alpha-D-ribose 1-diphosphate
Step 1 of 2: amidophosphoribosyltransferase (EC 2.4.2.14). Genes: LOC109710426 (A0A6P5F511)
  5-phospho-beta-D-ribosylamine + L-glutamate + diphosphate = 5-phospho-alpha-D-ribose 1-diphosphate + L-glutamine + H2O [RHEA:14905]
Step 2 of 2: phosphoribosylamine--glycine ligase (EC 6.3.4.13). Genes: LOC109726714 (A0A6P5GTT0)
  5-phospho-beta-D-ribosylamine + glycine + ATP = N(1)-(5-phospho-beta-D-ribosyl)glycinamide + ADP + phosphate + H(+) [RHEA:17453]

Sub-pathway: N(2)-formyl-N(1)-(5-phospho-D-ribosyl)glycinamide from N(1)-(5-phospho-D-ribosyl)glycinamide (10-formyl THF route)
Step 1 of 1: phosphoribosylglycinamide formyltransferase 1 (EC 2.1.2.2). Genes: LOC109725851 (A0A6P5GSN0)
  N(1)-(5-phospho-beta-D-ribosyl)glycinamide + (6R)-10-formyltetrahydrofolate = N(2)-formyl-N(1)-(5-phospho-beta-D-ribosyl)glycinamide + (6S)-5,6,7,8-tetrahydrofolate + H(+) [RHEA:15053]

Sub-pathway: 5-amino-1-(5-phospho-D-ribosyl)imidazole from N(2)-formyl-N(1)-(5-phospho-D-ribosyl)glycinamide
Step 1 of 2: phosphoribosylformylglycinamidine synthase (EC 6.3.5.3). Genes: LOC109707082 (A0A6P5EK21)
  N(2)-formyl-N(1)-(5-phospho-beta-D-ribosyl)glycinamide + L-glutamine + ATP + H2O = 2-formamido-N(1)-(5-O-phospho-beta-D-ribosyl)acetamidine + L-glutamate + ADP + phosphate + H(+) [RHEA:17129]
Step 2 of 2: phosphoribosylformylglycinamidine cyclo-ligase (EC 6.3.3.1). Genes: LOC109719338 (A0A6P5G127)
  2-formamido-N(1)-(5-O-phospho-beta-D-ribosyl)acetamidine + ATP = 5-amino-1-(5-phospho-beta-D-ribosyl)imidazole + ADP + phosphate + H(+) [RHEA:23032]

Sub-pathway: 5-amino-1-(5-phospho-D-ribosyl)imidazole-4-carboxylate from 5-amino-1-(5-phospho-D-ribosyl)imidazole (carboxylase route)
Step 1 of 1: phosphoribosylaminoimidazole carboxylase (EC 4.1.1.21). Genes: LOC109716447 (A0A6P5FMG6)
  5-amino-1-(5-phospho-D-ribosyl)imidazole-4-carboxylate + H(+) = 5-amino-1-(5-phospho-beta-D-ribosyl)imidazole + CO2 [RHEA:10792]

Sub-pathway: 5-amino-1-(5-phospho-D-ribosyl)imidazole-4-carboxamide from 5-amino-1-(5-phospho-D-ribosyl)imidazole-4-carboxylate
Step 1 of 2: phosphoribosylaminoimidazolesuccinocarboxamide synthase (EC 6.3.2.6). Genes: LOC109725839 (A0A6P5GSB4)
  5-amino-1-(5-phospho-D-ribosyl)imidazole-4-carboxylate + L-aspartate + ATP = (2S)-2-[5-amino-1-(5-phospho-beta-D-ribosyl)imidazole-4-carboxamido]succinate + ADP + phosphate + 2 H(+) [RHEA:22628]
Step 2 of 2: adenylosuccinate lyase (EC 4.3.2.2). Genes: LOC109719709 (A0A6P5G9Z2)
  (2S)-2-[5-amino-1-(5-phospho-beta-D-ribosyl)imidazole-4-carboxamido]succinate = 5-amino-1-(5-phospho-beta-D-ribosyl)imidazole-4-carboxamide + fumarate [RHEA:23920]
  N(6)-(1,2-dicarboxyethyl)-AMP = fumarate + AMP [RHEA:16853]

Pathway: IMP biosynthesis via de novo pathway (purine metabolism) in Ananas comosus.
